Organism: Oryza sativa Japonica Group
Source: MapMan bin assignment (MapMan store resource 541)

PAF1C initiation and complex (8):
LOC4333654, LOC4351059, LOC4342220, LOC4352419, LOC4352631, LOC4344699, LOC4343217, LOC107276186

ELONGATOR complex (6):
- LOC4331976 (elongator complex protein 5)
- LOC4332463 (elongator complex protein 6)
- LOC4336205 (elongator complex protein 3-like)
- LOC4341622 (elongator complex protein 4)
- LOC4343611 (elongator complex protein 1)
- LOC4345916 (elongator complex protein 2)

SPT4-SPT5 complex (3):
- LOC4340446 (putative transcription elongation factor SPT5 homolog 1)
- LOC4343956 (transcription elongation factor SPT4 homolog 1)
- LOC_Os02g53230

SPT6-IWS1 complex (2):
LOC9270554 LOC4325206

Regulatory protein (1):
LOC4341363

TFIIs factor (2):
- LOC4342769 (transcription elongation factor TFIIS)
- LOC_Os03g60130

MapMan bin: RNA biosynthesis > RNA polymerase II-dependent transcription > transcription elongation
Identifier: 15.3.5
Parent bin: RNA biosynthesis > RNA polymerase II-dependent transcription
Child terms with annotated genes: RNA biosynthesis > RNA polymerase II-dependent transcription > transcription elongation > PAF1C transcription initiation and elongation complex (8); RNA biosynthesis > RNA polymerase II-dependent transcription > transcription elongation > ELONGATOR transcription elongation complex (6); RNA biosynthesis > RNA polymerase II-dependent transcription > transcription elongation > SPT4-SPT5 transcription elongation complex (3); RNA biosynthesis > RNA polymerase II-dependent transcription > transcription elongation > SPT6-IWS1 transcription elongation complex (2); RNA biosynthesis > RNA polymerase II-dependent transcription > transcription elongation > regulatory protein (MINIYO) (1); RNA biosynthesis > RNA polymerase II-dependent transcription > transcription elongation > TFIIs transcription elongation factor (2)
